Organism: Ciona savignyi. Proteins placed by automatic annotation (unreviewed entries).

Sub-pathway: CDP-diacylglycerol from sn-glycerol 3-phosphate
Step 3 of 3: phosphatidate cytidylyltransferase (EC 2.7.7.41). Genes: ENSCSAVG00000007845.1 (H2Z714)
  a 1,2-diacyl-sn-glycero-3-phosphate + CTP + H(+) = a CDP-1,2-diacyl-sn-glycerol + diphosphate [RHEA:16229]
  1-octadecanoyl-2-(4Z,7Z,10Z,13Z,16Z,19Z-docosahexaenoyl)-sn-glycero-3-phosphate + CTP + H(+) = 1-octadecanoyl-2-(4Z,7Z,10Z,13Z,16Z,19Z-docosahexaenoyl)-sn-glycero-3-cytidine-5'-diphosphate + diphosphate [RHEA:45668]
  1,2-di-(5Z,8Z,11Z,14Z)-eicosatetraenoyl-sn-glycero-3-phosphate + CTP + H(+) = 1,2-di-(5Z,8Z,11Z,14Z-eicosatetraenoyl)-sn-glycero-3-cytidine-5'-diphosphate + diphosphate [RHEA:45656]
  1-hexadecanoyl-2-(5Z,8Z,11Z,14Z-eicosatetraenoyl)-sn-glycero-3-phosphate + CTP + H(+) = 1-hexadecanoyl-2-(5Z,8Z,11Z,14Z-eicosatetraenoyl)-sn-glycero-3-cytidine-5'-diphosphate + diphosphate [RHEA:45652]
  1-octadecanoyl-2-(5Z,8Z,11Z,14Z-eicosatetraenoyl)-sn-glycero-3-phosphate + CTP + H(+) = 1-octadecanoyl-2-(5Z,8Z,11Z,14Z-eicosatetraenoyl)-sn-glycero-3-cytidine-5'-diphosphate + diphosphate [RHEA:45648]
  1-octadecanoyl-2-(9Z,12Z-octadecadienoyl)-sn-glycero-3-phosphate + CTP + H(+) = 1-octadecanoyl-2-(9Z,12Z-octadecadienoyl)-sn-glycero-3-cytidine-5'-diphosphate + diphosphate [RHEA:45660]
  1-octadecanoyl-2-(9Z-octadecenoyl)-sn-glycero-3-phosphate + CTP + H(+) = 1-octadecanoyl-2-(9Z-octadecenoyl)-sn-glycero-3-cytidine-5'-diphosphate + diphosphate [RHEA:45664]
  1,2-di-(9Z,12Z-octadecadienoyl)-sn-glycero-3-phosphate + CTP + H(+) = 1,2-di-(9Z,12Z-octadecadienoyl)-sn-glycero-3-cytidine-5'-diphosphate + diphosphate [RHEA:45672]
  1,2-di-(9Z-octadecenoyl)-sn-glycero-3-phosphate + CTP + H(+) = 1,2-di-(9Z-octadecenoyl)-sn-glycero-3-cytidine-5'-diphosphate + diphosphate [RHEA:45676]

Not placed at a step:
Other members. Genes: ENSCSAVG00000003177.1 (H2YJ28)

Pathway: CDP-diacylglycerol biosynthesis (phospholipid metabolism) in Ciona savignyi.
